MapMan bin: Protein translocation > nucleus > nucleocytoplasmic transport > cargo receptor activities
Species: Salvia bowleyana
Database: MapMan bin assignment (PLAZA 5.0)
Identifier: 23.5.1.2
Parent bin: Protein translocation > nucleus > nucleocytoplasmic transport
Child terms with annotated genes: Protein translocation > nucleus > nucleocytoplasmic transport > cargo receptor activities > import karyopherin (IMPA) (6); Protein translocation > nucleus > nucleocytoplasmic transport > cargo receptor activities > export karyopherin (XPO2) (2); Protein translocation > nucleus > nucleocytoplasmic transport > cargo receptor activities > export karyopherin (XPO3/XPOT) (3); Protein translocation > nucleus > nucleocytoplasmic transport > cargo receptor activities > transport karyopherin (XPO4) (1); Protein translocation > nucleus > nucleocytoplasmic transport > cargo receptor activities > transport karyopherin (XPO5) (1); Protein translocation > nucleus > nucleocytoplasmic transport > cargo receptor activities > export karyopherin (XPO7) (1); Protein translocation > nucleus > nucleocytoplasmic transport > cargo receptor activities > transport karyopherin (TNPO3) (2); Protein translocation > nucleus > nucleocytoplasmic transport > cargo receptor activities > import karyopherin (IMB1) (5); Protein translocation > nucleus > nucleocytoplasmic transport > cargo receptor activities > import karyopherin (IMB2) (1); Protein translocation > nucleus > nucleocytoplasmic transport > cargo receptor activities > import karyopherin (IMB3) (2); Protein translocation > nucleus > nucleocytoplasmic transport > cargo receptor activities > import karyopherin (IMB5) (1); Protein translocation > nucleus > nucleocytoplasmic transport > cargo receptor activities > import karyopherin (SAD2/EMA1) (1); Protein translocation > nucleus > nucleocytoplasmic transport > cargo receptor activities > export karyopherin (XPO1) (1)

Protein translocation > nucleus > nucleocytoplasmic transport > cargo receptor activities > import karyopherin (IMPA) (6):
SalBow3G0919, SalBow4G2224, SalBow8G4145, SalBow4G2026, SalBow3G1611, SalBow8G0469

Protein translocation > nucleus > nucleocytoplasmic transport > cargo receptor activities > export karyopherin (XPO2) (2):
SalBow2G0371, SalBow3G0266

Protein translocation > nucleus > nucleocytoplasmic transport > cargo receptor activities > export karyopherin (XPO3/XPOT) (3):
- SalBow6G5091
- SalBow5G4342
- SalBow6G0288

Protein translocation > nucleus > nucleocytoplasmic transport > cargo receptor activities > transport karyopherin (XPO4) (1):
- SalBow6G5354

Protein translocation > nucleus > nucleocytoplasmic transport > cargo receptor activities > transport karyopherin (XPO5) (1):
- SalBow8G4829

Protein translocation > nucleus > nucleocytoplasmic transport > cargo receptor activities > export karyopherin (XPO7) (1):
- SalBow5G1634

Protein translocation > nucleus > nucleocytoplasmic transport > cargo receptor activities > transport karyopherin (TNPO3) (2):
SalBow3G4066 SalBow4G1044

Protein translocation > nucleus > nucleocytoplasmic transport > cargo receptor activities > import karyopherin (IMB1) (5):
- SalBow2G2478
- SalBow4G1750
- SalBow4G2365
- SalBow4G2586
- SalBow5G0005

Protein translocation > nucleus > nucleocytoplasmic transport > cargo receptor activities > import karyopherin (IMB2) (1):
- SalBow1G8529

Protein translocation > nucleus > nucleocytoplasmic transport > cargo receptor activities > import karyopherin (IMB3) (2):
- SalBow2G2087
- SalBow3G1351

Protein translocation > nucleus > nucleocytoplasmic transport > cargo receptor activities > import karyopherin (IMB5) (1):
SalBow8G4857

Protein translocation > nucleus > nucleocytoplasmic transport > cargo receptor activities > import karyopherin (SAD2/EMA1) (1):
- SalBow6G0725

Protein translocation > nucleus > nucleocytoplasmic transport > cargo receptor activities > export karyopherin (XPO1) (1):
- SalBow2G2624
